signalling > receptor kinases > leucine rich repeat VIII > type 2;signalling > receptor kinases > wheat LRK10 like;signalling > receptor kinases > DUF 26;protein > postranslational modification > kinase
Chlamydomonas reinhardtii, MapMan bin assignment (MapMan 3, JGI v5.5)

Parent bin: signalling > receptor kinases > leucine rich repeat VIII > type 2;signalling > receptor kinases > wheat LRK10 like;signalling > receptor kinases > DUF 26;protein > postranslational modification
Child terms with annotated genes: signalling > receptor kinases > leucine rich repeat VIII > type 2;signalling > receptor kinases > wheat LRK10 like;signalling > receptor kinases > DUF 26;protein > postranslational modification > kinase > receptor like cytoplasmatic kinase VIII;protein (1)

signalling > receptor kinases > leucine rich repeat VIII > type 2;signalling > receptor kinases > wheat LRK10 like;signalling > receptor kinases > DUF 26;protein > postranslational modification > kinase > receptor like cytoplasmatic kinase VIII;protein (1):
- CHLRE_02g087850v5 (uncharacterized protein)
